MapMan bin: Phytohormone action > ethylene
Species: Sorghum bicolor
Database: MapMan bin assignment (PLAZA 5.0)
Identifier: 11.5
Parent bin: Phytohormone action
Child terms with annotated genes: Phytohormone action > ethylene > biosynthesis (13); Phytohormone action > ethylene > perception and signal transduction (35)

Phytohormone action > ethylene > biosynthesis (13):
LOC8057616, LOC8060541, LOC8062672, LOC8069498, LOC8075978, LOC8078636, LOC8078948, LOC8079305, LOC8079762, LOC8081032, LOC8081191, LOC8084029, LOC8084354

Phytohormone action > ethylene > perception and signal transduction (35):
LOC8081240, LOC110433771, LOC8081385, LOC8061690, Sobic.002G078850, LOC8063418, LOC8078700, Sobic.003G430950, Sobic.003G068700, LOC8064030, LOC8065078, LOC8076011, LOC8066090, LOC8083691, LOC8059174, Sobic.009G139700, LOC8069023, LOC8071681, LOC8076906, LOC8155512, LOC8063415, LOC8066019, Sobic.009G123400, LOC8068938, LOC110429677,
LOC8068906, LOC8078580, LOC110430341, LOC8081709, LOC8059618, LOC110437506, LOC8073417, LOC8071648, LOC8063419, LOC8064849
